Organism: Manihot esculenta

Inferred computationally, by protein orthology, from the curated rice pathway; names of forms and residue numbers follow that pathway's proteins.

Steps in order:

Step 1: L-serine->ethanolamine+CO2
Inputs: L-Ser
Outputs: ETA + CO2
Location: cytosol
Enzyme or catalyst: Homologues of Serine decarboxylase, carboxy-lyase activity (EC 4.1.1)
Where:
  L-Ser = L-serine zwitterion
  ETA = ethanolaminium(1+)
  Homologues of Serine decarboxylase = any of LOC110609921, LOC110606694, LOC110606188
Next: step 2

Step 2: ethanolamine+ATP->phosphoryl-ethanolamine+ADP
Inputs: ETA + ATP
Outputs: PETA + ADP
Location: cytosol
Enzyme or catalyst: Ethanolamine kinase, ethanolamine kinase activity (EC 2.7.1.82)
Where:
  PETA = O-phosphoethanolamine
  Ethanolamine kinase = any of Homologues of Ethanolamine kinase, LOC110618239
  Homologues of Ethanolamine kinase = any of LOC110604173, LOC110626545
Next: step 3

Step 3: phosphoryl-ethanolamine+SAM->N-methylethanolamine phosphate+SAH
Inputs: PETA + AdoMet
Outputs: N-methylethanolamine phosphate + AdoHcy
Location: cytosol
Where:
  AdoMet = S-adenosyl-L-methionine zwitterion
  AdoHcy = S-adenosyl-L-homocysteine zwitterion
Next: step 4

Step 4: N-methylethanolamine phosphate+SAM->N-dimethylethanolamine phosphate+SAH
Inputs: N-methylethanolamine phosphate + AdoMet
Outputs: N,N-dimethylethanolamine phosphate + AdoHcy
Location: cytosol
Enzyme or catalyst: Homologues of Phosphoethanolamine N-methyltransferase, phosphoethanolamine N-methyltransferase activity (EC 2.1.1.103)
Where:
  Homologues of Phosphoethanolamine N-methyltransferase = any of LOC110631070, LOC110617683
Next: step 5

Step 5: N-dimethylethanolamine phosphate+SAM->phosphoryl-choline+SAH
Inputs: N,N-dimethylethanolamine phosphate + AdoMet
Outputs: ChoP + AdoHcy
Location: cytosol
Where:
  ChoP = phosphocholine

Members (8): LOC110604173, LOC110606188, LOC110606694, LOC110609921, LOC110617683, LOC110618239, LOC110626545, LOC110631070

Name of the pathway: Choline biosynthesis I
Plant Reactome R-MES-1119556; GO: choline biosynthetic process (GO:0042425)

Part of: Fatty acid and lipid metabolism